Heme O biosynthesis in Spirosoma montaniterrae

Class: Porphyrin-containing compound metabolism. Proteins placed by automatic annotation (unreviewed entries).

Sub-pathway: heme O from protoheme
Step 1 of 1: heme o synthase (EC 2.5.1.141). Genes: ctaB (AWR27_23975, A0A1P9X369)
  heme b + (2E,6E)-farnesyl diphosphate + H2O = Fe(II)-heme o + diphosphate [RHEA:28070]
